pyruvate fermentation to (S)-lactate

Organism: Sphagnum fallax
Source: SfallaxCyc enzyme list, placed on PMN pathways by enzyme name (computationally predicted pathway/genome database)

Reaction steps:
1. pyruvate + NADH + H+ <=> (S)-lactate + NAD+ (EC 1.1.1.27; L-LACTATE-DEHYDROGENASE-RXN)
   enzyme: L-lactate dehydrogenase, encoded by Sphfalx07G092100, Sphfalx10G030100, Sphfalx11G023300, Sphfalx12G082100
   enzyme: lactate dehydrogenase, encoded by Sphfalx02G114300

Genes (5): Sphfalx07G092100, Sphfalx02G114300, Sphfalx10G030100, Sphfalx11G023300, Sphfalx12G082100

Identifier: PWY-5481
Synonyms: pyruvic acid fermentation to L-lactic acid
Pathway class: Pyruvate Fermentation to Lactate
Evidence in the reference record: computational

Summary (from the reference record of this pathway):
Pyruvate, the final product of glycolysis, is often converted to lactate in the absence of oxygen. The reaction helps the organism alleviate excess of reducing power in the form of NADH. The enzyme catalyzing this reaction, lactate dehydrogenase, is found in most organisms, including both prokaryotes and eukaryotes. Although there is evidence for protein with similarity to lactate dehydrogenase in Arabidopsis, the biochemical activity and biological importance of this enzyme has not been characterized in this species. But, there is evidence that lactose dehydrogenase transcripts are up-regulated in other plant species, such as tomato, under anoxic conditions. An accompanying rise in lactate dehydrogenase activity occurs under these conditions [PMID 9426593]. pyruvate, the final product of glycolysis, is often converted to lactate in the absence of oxygen. The reaction helps the organism alleviate excess of reducing power in the form of NADH. The enzyme catalyzing this reaction, lactate dehydrogenase, is found in most organisms, including both prokaryotes and eukaryotes.
